# RNA processing > organelle machinery > pre-mRNA splicing > plastidial RNA splicing > splicing factor (OTP51)

Organism: Vaccinium macrocarpon
Source: MapMan bin assignment (PLAZA 5.0)

Genes assigned to this bin (1):
- vmacro02172

Identifier: 16.11.4.1.4
Parent bin: RNA processing > organelle machinery > pre-mRNA splicing > plastidial RNA splicing
